Organism: Escherichia coli W
Category: Metabolite Pathway / Metabolic
Propagated by homology from SMP0000797

Description:
Taurine enters into the cytoplasm through a taurine ATP-binding cassette (ABC) transporters. Once inside, the enzyme taurine dioxygenase encourages the interaction between taurine, oxoglutaric acid and oxygen resulting in the release of succinic acid, sulfite, aminoacetaldehyde, and carbon dioxide.

Proteins:
Alpha-ketoglutarate-dependent taurine dioxygenase; Taurine-binding periplasmic protein; Taurine transport system permease protein tauC; Taurine import ATP-binding protein TauB

Genes in the diagram:
tauD, tauA, tauC, tauB

Compounds and other labels in the diagram:
Adenosine diphosphate; Adenosine triphosphate; Aminoacetaldehyde; Carbon dioxide; Hydrogen Ion; Oxoglutaric acid; Oxygen; Phosphate; Succinic acid; Sulfite; Taurine; Water

References:
PMID 8808933, PMID 9278503, PMID 16738553

Pathway: Taurine Metabolism (SMP0384283, PW392571)